Lipoate biosynthesis in Leptospira interrogans serovar Lai 56601

Genome GCF_000092565.1 (Spirochaetota); 3 of 3 orthologous groups present.

- LipA, Lipoate synthase (COG0320; EC 2.8.1.8): LA_RS09535 (WP_001068714.1, 301 aa)
  [[Fe-S] cluster scaffold protein carrying a second [4Fe-4S](2+) cluster] + N(6)-octanoyl-L-lysyl-[protein] + 2 oxidized [2Fe-2S]-[ferredoxin] + 2 S-adenosyl-L-methionine + 4 H(+) = [[Fe-S] cluster scaffold protein] + N(6)-[(R)-dihydrolipoyl]-L-lysyl-[protein] + 4 Fe(3+) + 2 hydrogen sulfide + 2 5'-deoxyadenosine + 2 L-methionine + 2 reduced [2Fe-2S]-[ferredoxin]
- LipB, Lipoate-protein ligase B (COG0321; EC 2.3.1.181): LA_RS07145 (WP_002163609.1, 199 aa)
  octanoyl-[ACP] + L-lysyl-[protein] = N(6)-octanoyl-L-lysyl-[protein] + holo-[ACP] + H(+)
- LplA, Lipoate-protein ligase A (COG0095; EC 6.3.1.20): LA_RS05810 (WP_001258776.1, 328 aa)
  L-lysyl-[lipoyl-carrier protein] + (R)-lipoate + ATP = N(6)-[(R)-lipoyl]-L-lysyl-[lipoyl-carrier protein] + AMP + diphosphate + H(+)
